# Carotenoid biosynthesis - Haloarcula sp. JP-L23
KEGG pathway halj00906
Organism: Haloarcula sp. JP-L23 (Prokaryotes > Archaea > Methanobacteriota > Haloarcula)
Projected from a reference pathway through KEGG orthologs, so not all of it need apply to this organism.
Class: Metabolism > Metabolism of terpenoids and polyketides

Bacterioruberin biosynthesis, archaea, lycopene => bacterioruberin (module M01041, complete in this genome)
1) Lycopene => Dihydroisopentenyldehydrorhodopin. Dimethylallyl diphosphate + Lycopene + H2O <=> Dihydroisopentenyldehydrorhodopin + Diphosphate (R12285, EC 2.5.1.150). Catalysed by lycopene elongase/hydratase (dihydrobisanhydrobacterioruberin-forming): G9465_16510.
2) Dihydroisopentenyldehydrorhodopin => Isopentenyldehydrorhodopin. Dihydroisopentenyldehydrorhodopin + Acceptor <=> Isopentenyldehydrorhodopin + Reduced acceptor (R12708, EC 1.3.99.37). Catalysed by 1-hydroxy-2-isopentenylcarotenoid 3,4-desaturase: crtI (G9465_16515).
3) Isopentenyldehydrorhodopin => Dihydrobisanhydrobacterioruberin. Dimethylallyl diphosphate + Isopentenyldehydrorhodopin + H2O <=> Dihydrobisanhydrobacterioruberin + Diphosphate (R12286, EC 2.5.1.150). Catalysed by lycopene elongase/hydratase (dihydrobisanhydrobacterioruberin-forming): G9465_16510.
4) Dihydrobisanhydrobacterioruberin => Bisanhydrobacterioruberin. Dihydrobisanhydrobacterioruberin + Acceptor <=> Bisanhydrobacterioruberin + Reduced acceptor (R12709, EC 1.3.99.37). Catalysed by 1-hydroxy-2-isopentenylcarotenoid 3,4-desaturase: crtI.
5) Bisanhydrobacterioruberin => Monoanhydrobacterioruberin. Monoanhydrobacterioruberin <=> Bisanhydrobacterioruberin + H2O (R12712, EC 4.2.1.161). Catalysed by bisanhydrobacterioruberin hydratase: G9465_16505.
6) Monoanhydrobacterioruberin => Bacterioruberin. Bacterioruberin <=> Monoanhydrobacterioruberin + H2O (R12711, EC 4.2.1.161). Catalysed by bisanhydrobacterioruberin hydratase: G9465_16505.

Zeaxanthin biosynthesis, lycopene => beta-carotene => zeaxanthin (module M01045, partly present)
1) Lycopene <=> gamma-Carotene (R05341, EC 5.5.1.19). Catalysed by lycopene beta-cyclase: G9465_06225.
2) gamma-Carotene <=> beta-Carotene (R03824, EC 5.5.1.19). Catalysed by lycopene beta-cyclase: G9465_06225.
3) beta-Carotene => beta-Cryptoxanthin. Reaction R07558. No gene is listed for this step.
4) beta-Cryptoxanthin => Zeaxanthin. Reaction R07559. No gene is listed for this step.

Further reactions
  Geranylgeranyl diphosphate => Prephytoene diphosphate. 2 Geranylgeranyl diphosphate <=> Diphosphate + Prephytoene diphosphate (R02065, EC 2.5.1.32). Catalysed by 15-cis-phytoene synthase: G9465_06220.
  Prephytoene diphosphate => 15-cis-Phytoene. Prephytoene diphosphate <=> Diphosphate + 15-cis-Phytoene (R04218, EC 2.5.1.32). Catalysed by 15-cis-phytoene synthase: G9465_06220.
  Prephytoene diphosphate => 15-cis-Phytoene. Prephytoene diphosphate <=> all-trans-Phytoene + Diphosphate (R07270, EC 2.5.1.32). Catalysed by 15-cis-phytoene synthase: G9465_06220.

Compounds on the reference map, across all species
Geranylgeranyl diphosphate; trans,trans-Farnesyl diphosphate; beta-Carotene; Prephytoene diphosphate; Presqualene diphosphate; all-trans-Phytoene; all-trans-Phytofluene; 15-cis-Phytoene; all-trans-zeta-Carotene; all-trans-Neurosporene; Lycopene; alpha-Carotene; beta-Zeacarotene; gamma-Carotene; Abscisate; Zeaxanthin; Antheraxanthin; Astaxanthin; Canthaxanthin; Capsanthin; Capsorubin; delta-Carotene; Zeinoxanthin; beta-Cryptoxanthin; Echinenone; Lutein; Neoxanthin; Neurosporaxanthin; Torulene; Violaxanthin; Strigol; Phaseic acid; 9'-cis-Neoxanthin; 9-cis-Violaxanthin; Xanthoxin; Xanthoxic acid; Abscisic aldehyde; Abscisic alcohol; 8'-Hydroxyabscisate; 9,9'-dicis-zeta-Carotene; 7,9,7',9'-tetracis-Lycopene; 1'-Hydroxy-gamma-carotene; 1'-Hydroxytorulene; 1'-Hydroxy-gamma-carotene glucoside; 1'-Hydroxy-gamma-carotene glucoside ester; 3,4-Dehydrolycopene; 3,4-Dehydrorhodopin; Anhydrorhodovibrin; Rhodovibrin; Hydroxyspirilloxanthin; Spirilloxanthin; 2-Ketospirilloxanthin; 2,2'-Diketospirilloxanthin; 3,4-Dihydroanhydrorhodovibrin; 3',4'-Dihydrorhodovibrin; 3,4,3',4'-Tetrahydrospirilloxanthin; Chloroxanthin; 3,4-Dihydrospheroidene; Demethylspheroidene; Spheroidene; Hydroxyspheroidene; Spheroidenone; Hydroxyspheroidenone; Chlorobactene; Hydroxychlorobactene; Hydroxychlorobactene glucoside; Hydroxychlorobactene glucoside ester; (2'S)-Deoxymyxol 2'-(2,4-di-O-methyl-alpha-L-fucoside); (3R,2'S)-Myxol 2'-(2,4-di-O-methyl-alpha-L-fucoside); (2'S)-Deoxymyxol 2'-alpha-L-fucoside; (3R,2'S)-Myxol 2'-alpha-L-fucoside; (3S,2'S)-4-Ketomyxol 2'-alpha-L-fucoside; Isorenieratene; 3'-Hydroxyechinenone; 3-Hydroxyechinenone; Phoenicoxanthin; Adonixanthin; Zeaxanthin diglucoside; Abscisic acid glucose ester; Dihydrophaseic acid; alpha-Cryptoxanthin; Thermocryptoxanthin; Thermozeaxanthin; Thermobiszeaxanthin; 4,4'-Diapophytoene; 4,4'-Diaponeurosporene; 4,4'-Diaponeurosporenic acid; Glucosyl-4,4'-diaponeurosporenoate; Staphyloxanthin; Rhodopinal; Rhodopinal glucoside; (2S,2'S)-Oscillol; (2S,2'S)-Oscillol 2,2'-di(alpha-L-fucoside); epsilon-Carotene; R.g.-Keto I; R.g.-Keto III; Thiothece-474; Okenone; Caloxanthin; Nostoxanthin; 7,8-Dihydro-beta-carotene; beta-Isorenieratene; Astaxanthin diester; Strigolactone ABC-rings; 5-Deoxystrigol; 7,9,9'-tricis-Neurosporene; 9,15,9'-tricis-zeta-Carotene; 15,9'-dicis-Phytofluene; 1-Hydroxy-1,2-dihydrolycopene; 4,4'-Diapolycopene; 4,4'-Diapolycopenedial; 4'-Apo-beta,psi-caroten-4'-al; 9-cis-beta-Carotene; 9-cis-10'-Apo-beta-carotenal; Carlactone; 4,4'-Diapolycopene-4,4'-dioate; Dihydroisopentenyldehydrorhodopin; Isopentenyldehydrorhodopin; Dihydrobisanhydrobacterioruberin; 1'-Hydroxy-1',2'-dihydro-beta,psi-caroten-4'-one; Bisanhydrobacterioruberin; Monoanhydrobacterioruberin; Bacterioruberin

Modules complete in this genome
  Bacterioruberin biosynthesis, archaea, lycopene => bacterioruberin (M01041)

Related pathways
  Terpenoid backbone biosynthesis
